One subsystem of EMBL GEMs Pseudonocardia autotrophica DSM 535, a genome-scale metabolic model of Pseudonocardia autotrophica DSM 535: 9 reactions and 17 genes.
The model file names no subsystems; reactions are grouped by the subsystem or pathway that their identifiers have in BiGG, VMH, KEGG or MetaCyc, so a group may be only a fragment of its pathway.

- CoA + S Succinyldihydrolipoamide => Succinyl-CoA + Dihydrolipoamide in the cytosol. Oxoglutarate dehydrogenase (dihydrolipoamide S-succinyltransferase) (EC 2.3.1.61), encoded by WP_085911143.1 or WP_085914904.1.
- ATP + CoA + Succinate <=> ADP + Phosphate + Succinyl-CoA in the cytosol. Succinyl-CoA synthetase (ADP-forming) (EC 6.2.1.5), encoded by WP_085912670.1 and WP_085912671.1.
- Fumarate + H2O <=> L-Malate in the cytosol. Fumarase (EC 4.2.1.2), encoded by WP_085911593.1 or WP_085915336.1.
- L-Malate + NAD+ <=> H+ + NADH + Oxaloacetate in the cytosol. Malate dehydrogenase (EC 1.1.1.37), encoded by WP_085913027.1 or WP_085913118.1.
- Acetyl-CoA + H2O + Oxaloacetate => Citrate + CoA + H+ in the cytosol. Citrate synthase (EC 2.3.3.3), encoded by WP_085910539.1 or WP_085911561.1 or WP_085914476.1 or WP_085914478.1.
- Citrate <=> Isocitrate in the cytosol. Aconitase (EC 4.2.1.3), encoded by WP_085913825.1.
- Isocitrate + NADP+ <=> 2-Oxoglutarate + CO2 + NADPH in the cytosol. Isocitrate dehydrogenase (NADP) (EC 1.1.1.42), encoded by WP_085912682.1.
- 2-Oxoglutarate + H+ => CO2 + Succinic semialdehyde in the cytosol. 2 oxoglutarate decarboxylase (EC 4.1.1.71), encoded by WP_085912845.1 or WP_085912905.1.
- Citrate => Acetate + Oxaloacetate in the cytosol. Citrate lyase (EC 4.1.3.6), encoded by WP_085911220.1.

Subsystem: Citric Acid Cycle